One subsystem of 698960.3 (emmamglass/bacterialvaginosis_interactions), a genome-scale metabolic model of Gardnerella greenwoodii 00703Dmash: 4 reactions and 3 genes.
The model file names no subsystems; reactions are grouped by the subsystem or pathway that their identifiers have in BiGG, VMH, KEGG or MetaCyc, so a group may be only a fragment of its pathway.
The model names genes by KEGG entries, such as gva:HMPREF0424_0288. These are probably homologs, not this organism's own genes.

reaction | equation | compartment | EC | gene rule | PMID
ATP:riboflavin 5'-phosphotransferase | Riboflavin + ATP <=> FMN + ADP | cytosol | 2.7.1.26 | gva:HMPREF0424_0288 or sbr:SY1_23010 | -
ATP:FMN adenylyltransferase | ATP + FMN => FAD + PPi | cytosol | 2.7.7.2 | gva:HMPREF0424_0288 or sbr:SY1_23010 | -
5-amino-6-(5-phosphoribitylamino)uracil phosphatase | 5-Amino-6--5-phosphoribitylaminouracil + H2O => 4--1-D-Ribitylamino-5-aminouracil + Phosphate | cytosol | 3.1.3.-, 3.1.3.104 | lbw:C3V36_08805 | -
FAD nucleotidohydrolase | FAD + H2O => FMN + AMP + 2 H+ | cytosol | 3.6.1.18, 3.6.1.9 | - | -

Genes: gva:HMPREF0424_0288, sbr:SY1_23010, lbw:C3V36_08805

Subsystem: Riboflavin metabolism